# Nitrogen metabolism - Apteryx rowi (Okarito brown kiwi)
KEGG pathway arow00910
Organism: Apteryx rowi (Okarito brown kiwi) (Eukaryotes > Animals > Birds > Palaeognathae)
The steps and any description are KEGG's general ones. This genome's genes are matched to them by orthology.
Class: Metabolism > Energy metabolism

[Reactions]
Ammonia => Carbamoyl phosphate. 2 ATP + Ammonia + CO2 + H2O <=> 2 ADP + Orthophosphate + Carbamoyl phosphate (R00149, EC 6.3.4.16). Catalysed by carbamoyl-phosphate synthase (ammonia): CPS1 (112977009).
Ammonia => L-Glutamine. ATP + L-Glutamate + Ammonia <=> ADP + Orthophosphate + L-Glutamine (R00253, EC 6.3.1.2). Catalysed by glutamine synthetase: 112963043, GLUL (112975076).
L-Glutamate <=> Ammonia. L-Glutamate + NAD+ + H2O <=> 2-Oxoglutarate + Ammonia + NADH + H+ (R00243, EC 1.4.1.3). Catalysed by glutamate dehydrogenase (NAD(P)+): GLUD1 (112968096).
L-Glutamate <=> Ammonia. L-Glutamate + NADP+ + H2O <=> 2-Oxoglutarate + Ammonia + NADPH + H+ (R00248, EC 1.4.1.3). Catalysed by glutamate dehydrogenase (NAD(P)+): GLUD1.
CO2 => HCO3-. HCO3- + H+ <=> CO2 + H2O (R10092, EC 4.2.1.1). Catalysed by carbonic anhydrase: CA6 (112970078), CA9 (112976220), 112970912, CA1 (112970913), 112970914, CA3 (112970919), CA12 (112971927), CA8 (112960453), 112978432, CA5A (112978506), CA7 (112963235); carbonic anhydrase 2: 112970920; carbonic anhydrase 4: CA4 (112968786).
